Type III secretion system in Aureispira CCB-E

Genome GCF_031326345.1 (Bacteroidota); 2 of 37 orthologous groups present.

- MltE, Lytic murein transglycosylase or regulatory protein (may contain LysM/invasin domain), includes type III secretion system proteins IagB/IpgF/YsaH (COG0741): QP953_RS09595 (WP_052599880.1, 323 aa)
- YopM, Type III secretion system effector YopM, contains leucine-rich repeats (COG4886): QP953_RS01210 (WP_309553708.1, 519 aa), QP953_RS01645 (WP_309553750.1, 1174 aa), QP953_RS02590 (WP_309553858.1, 671 aa), QP953_RS03860 (WP_309554027.1, 554 aa), QP953_RS04025 (WP_309554046.1, 1147 aa), QP953_RS04145 (WP_309554060.1, 688 aa), QP953_RS05645 (WP_052593726.1, 515 aa), QP953_RS06355 (WP_309554334.1, 597 aa), QP953_RS06605 (WP_309554378.1, 616 aa), QP953_RS06735 (WP_309554401.1, 444 aa), QP953_RS08740 (WP_309554671.1, 541 aa), QP953_RS09150 (WP_309554735.1, 355 aa), QP953_RS10555 (WP_052598691.1, 579 aa), QP953_RS10725 (WP_309554990.1, 348 aa), QP953_RS10730 (WP_309554992.1, 238 aa), QP953_RS10740 (WP_309554993.1, 374 aa), QP953_RS10745 (WP_309554994.1, 474 aa), QP953_RS11090 (WP_309555050.1, 1038 aa), QP953_RS11165 (WP_309555060.1, 746 aa), QP953_RS12005 (WP_309555214.1, 324 aa), QP953_RS12380 (WP_309555296.1, 898 aa), QP953_RS12500 (WP_309555312.1, 254 aa), QP953_RS13380 (WP_309555409.1, 285 aa), QP953_RS14155 (WP_309555538.1, 281 aa), QP953_RS14890 (WP_309551573.1, 220 aa), QP953_RS15675 (WP_309551690.1, 967 aa), QP953_RS15685 (WP_052593171.1, 574 aa), QP953_RS15735 (WP_309551699.1, 483 aa), QP953_RS16195 (WP_309551815.1, 236 aa), QP953_RS17640 (WP_309552131.1, 543 aa), QP953_RS18070 (WP_052594261.1, 586 aa), QP953_RS18285 (WP_309552271.1, 282 aa), QP953_RS18765 (WP_052599399.1, 259 aa), QP953_RS19555 (WP_309552499.1, 505 aa), QP953_RS19560 (WP_052599249.1, 558 aa), QP953_RS20925 (WP_309552858.1, 641 aa), QP953_RS21150 (WP_309552885.1, 426 aa), QP953_RS22135 (WP_309552980.1, 753 aa), QP953_RS23070 (WP_309553088.1, 185 aa), QP953_RS23255 (WP_309553115.1, 248 aa), QP953_RS24170 (WP_309553211.1, 360 aa), QP953_RS24425 (WP_052597562.1, 423 aa), QP953_RS24990 (WP_309553285.1, 893 aa), QP953_RS25350 (WP_309553322.1, 295 aa), QP953_RS25670 (WP_052598174.1, 255 aa), QP953_RS25675 (WP_052598175.1, 624 aa), QP953_RS26530 (WP_309553431.1, 577 aa), QP953_RS26785 (WP_309553464.1, 389 aa), QP953_RS26845 (WP_309553469.1, 189 aa), QP953_RS27800 (WP_309553568.1, 857 aa), QP953_RS27815 (WP_309553571.1, 412 aa), QP953_RS27925 (WP_309553583.1, 808 aa), QP953_RS28055 (WP_052596914.1, 234 aa)
Not found in this genome: FlgN (COG3418), LcrH (COG6021), LcrQ (COG6030), SctA (COG6009), SctB (COG6010), SctD (COG6011), SctE (COG5613), SctF (COG6012), SctG (COG3126), SctI (COG6013), SctJ (COG4669), SctK (COG6014), SctL (COG1317), SctN (COG1157), SctO (COG6015), SctP (COG6016), SctQ (COG1886), SctR (COG4790), SctS (COG4794), SctT (COG4791), SctU (COG4792), SctV (COG4789), SctW (COG6017), SycN (COG6023), TyeA (COG6024), YlqH (COG2257), YopE (COG6025), YopH (COG5599), YopP (COG6026), YopR (COG6028), YopT (COG6029), YscB (COG6020), YscE (COG6019), YscG (COG6018), YscX (COG6022)
